Nucleotide Salvage Pathway in Lactobacillus amylophilus DSM 20533 JCM 1125
Subsystem of EMBL GEMs Lactobacillus amylophilus DSM 20533 JCM 1125, a genome-scale metabolic model of Lactobacillus amylophilus DSM 20533 JCM 1125. It holds 74 reactions and 32 genes.
The model file names no subsystems; reactions are grouped by the subsystem or pathway that their identifiers have in BiGG, VMH, KEGG or MetaCyc, so a group may be only a fragment of its pathway.

reaction | equation | compartment | EC | gene rule | PMID
2',3'-cyclic-nucleotide phosphodiesterase (UMP) (periplasm) | 2',3'-Cyclic UMP + H2O → 3'-UMP + H+ | periplasm | 3.1.4.16 | WP_056946100.1 | -
3'-nucleotidase (UMP) (periplasm) | 3'-UMP + H2O → Phosphate + Uridine | periplasm | 3.1.3.6 | WP_056946100.1 | -
2',3'-cyclic-nucleotide phosphodiesterase (AMP) (periplasm) | 2',3'-Cyclic AMP + H2O → 3'-AMP + H+ | periplasm | 3.1.4.16 | WP_056946100.1 | -
3'-nucleotidase (AMP) (periplasm) | 3'-AMP + H2O → Adenosine + Phosphate | periplasm | 3.1.3.6 | WP_056946100.1 | -
2',3'-cyclic-nucleotide phosphodiesterase (GMP) (periplasm) | 2',3'-Cyclic GMP + H2O → 3'-GMP + H+ | periplasm | 3.1.4.16 | WP_056946100.1 | -
3'-nucleotidase (GMP) (periplasm) | 3'-GMP + H2O → Guanosine + Phosphate | periplasm | 3.1.3.6 | WP_056946100.1 | -
Adenylate kinase | AMP + ATP ⇌ 2 ADP | cytosol | 2.7.4.3 | WP_056946607.1 | -
Adenylate cyclase | ATP → CAMP + Diphosphate | cytosol | 4.6.1.1 | - | -
3',5'-cyclic-nucleotide phosphodiesterase | CAMP + H2O → AMP + H+ | cytosol | 3.1.4.53 | WP_082611556.1 | -
ATP amine hydrolysis (spontaneous) | ATP + H+ + H2O → ITP + Ammonium | cytosol | 3.5.4.18 | none (spontaneous) | -
Adentylate kinase (ITP) | AMP + ITP ⇌ ADP + IDP | cytosol | - | - | -
Nucleoside-triphosphatase (ITP) | H2O + ITP → H+ + IDP + Phosphate | cytosol | 3.6.1.5 | WP_054744871.1 or WP_082611608.1 | -
Nucleoside triphosphate pyrophosphorylase (itp) | H2O + ITP → H+ + IMP + Diphosphate | cytosol | 3.6.1.8 | WP_056946451.1 | -
5'-nucleotidase (IMP) | H2O + IMP → Inosine + Phosphate | cytosol | 3.1.3.5 | - | -
Purine-nucleoside phosphorylase (Inosine) | Inosine + Phosphate ⇌ Hypoxanthine + Alpha-D-Ribose 1-phosphate | cytosol | 2.4.2.15 | WP_054745706.1 or WP_054746315.1 | -
Hypoxanthine phosphoribosyltransferase (Hypoxanthine) | Hypoxanthine + 5-Phospho-alpha-D-ribose 1-diphosphate → IMP + Diphosphate | cytosol | 2.4.2.8 | WP_054745824.1 | -
Purine-nucleoside phosphorylase (Deoxyinosine) | Deoxyinosine + Phosphate ⇌ 2-Deoxy-D-ribose 1-phosphate + Hypoxanthine | cytosol | 2.4.2.4 | WP_054745706.1 or WP_054746315.1 | -
Deoxyuridine phosphorylase | Deoxyuridine + Phosphate ⇌ 2-Deoxy-D-ribose 1-phosphate + Uracil | cytosol | 2.4.2.4 | WP_054746315.1 or WP_056945915.1 | -
Purine-nucleoside phosphorylase (Deoxyadenosine) | Deoxyadenosine + Phosphate ⇌ 2-Deoxy-D-ribose 1-phosphate + Adenine | cytosol | 2.4.2.1 | WP_054745706.1 or WP_054746315.1 | -
Purine-nucleoside phosphorylase (Deoxyguanosine) | Deoxyguanosine + Phosphate ⇌ 2-Deoxy-D-ribose 1-phosphate + Guanine | cytosol | 2.4.2.4 | WP_054745706.1 or WP_054746315.1 | -
Thymidine phosphorylase | Phosphate + Thymidine ⇌ 2-Deoxy-D-ribose 1-phosphate + Thymine | cytosol | 2.4.2.4 | WP_056945915.1 | -
Guanine phosphoribosyltransferase | Guanine + 5-Phospho-alpha-D-ribose 1-diphosphate → GMP + Diphosphate | cytosol | 2.4.2.8 | WP_054745824.1 or WP_056946220.1 | -
Guanylate kinase (GMP:ATP) | ATP + GMP ⇌ ADP + GDP | cytosol | 2.7.4.8 | WP_054745624.1 or WP_056946319.1 | -
5'-nucleotidase (GMP) | GMP + H2O → Guanosine + Phosphate | cytosol | 3.1.3.5 | WP_056946100.1 | -
Purine-nucleoside phosphorylase (Guanosine) | Guanosine + Phosphate ⇌ Guanine + Alpha-D-Ribose 1-phosphate | cytosol | 2.4.2.15 | WP_054745706.1 or WP_054746315.1 | -
Purine-nucleoside phosphorylase (Adenosine) | Adenosine + Phosphate ⇌ Adenine + Alpha-D-Ribose 1-phosphate | cytosol | 2.4.2.1 | WP_054745706.1 or WP_054746315.1 | -
Adenine phosphoribosyltransferase | Adenine + 5-Phospho-alpha-D-ribose 1-diphosphate → AMP + Diphosphate | cytosol | 2.4.2.8 | WP_056946220.1 or WP_056946691.1 | -
Purine-nucleoside phosphorylase (Xanthosine) | Phosphate + Xanthosine ⇌ Alpha-D-Ribose 1-phosphate + Xanthine | cytosol | 2.4.2.1 | WP_054745706.1 | -
Pyrimidine-nucleoside phosphorylase (uracil) | Phosphate + Uridine ⇌ Alpha-D-Ribose 1-phosphate + Uracil | cytosol | 2.4.2.3 | WP_056945915.1 | -
Uracil phosphoribosyltransferase | 5-Phospho-alpha-D-ribose 1-diphosphate + Uracil → Diphosphate + UMP | cytosol | 2.4.2.9 | WP_054745273.1 or WP_056945719.1 | -
5'-nucleotidase (UMP) | H2O + UMP → Phosphate + Uridine | cytosol | 3.1.3.5 | WP_056946100.1 | -
UMP kinase | ATP + UMP ⇌ ADP + UDP | cytosol | 2.7.4.4 | WP_054744953.1 or WP_056946106.1 | -
Xanthine dehydrogenase | H2O + NAD+ + Xanthine → H+ + NADH + Urate | cytosol | 1.17.1.4 | - | -
Xanthine phosphoribosyltransferase | 5-Phospho-alpha-D-ribose 1-diphosphate + Xanthine → Diphosphate + Xanthosine 5'-phosphate | cytosol | 2.4.2.8 | WP_054746356.1 | -
5'-nucleotidase (XMP) | H2O + Xanthosine 5'-phosphate → Phosphate + Xanthosine | cytosol | 3.1.3.5 | WP_056946100.1 | -
Cytosine deaminase | Cytosine + H+ + H2O → Ammonium + Uracil | cytosol | 3.5.4.1 | WP_056946791.1 | -
Cytidylate kinase (CMP) | ATP + CMP ⇌ ADP + CDP | cytosol | 2.7.4.25 | WP_056946106.1 | -
Ribonucleoside-diphosphate reductase (CDP) | CDP + Reduced thioredoxin → DCDP + H2O + Oxidized thioredoxin | cytosol | 1.17.4.1 | WP_056946566.1 or (WP_056947120.1 and WP_056947124.1) | -
Cytidylate kinase (dCMP) | ATP + DCMP ⇌ ADP + DCDP | cytosol | 2.7.4.25 | WP_056946106.1 | -
Nucleoside-diphosphate kinase (ATP:dCDP) | ATP + DCDP ⇌ ADP + DCTP | cytosol | 2.7.4.6 | - | -
Deoxyadenylate kinase | ATP + DAMP ⇌ ADP + DADP | cytosol | 2.7.4.3 | WP_056946110.1 or WP_056946607.1 | -
DATP amine hydrolysis (spontaneous) | DATP + H+ + H2O → DITP + Ammonium | cytosol | - | none (spontaneous) | -
Nucleoside triphosphate pyrophosphorylase (ditp) | DITP + H2O → DIMP + H+ + Diphosphate | cytosol | 3.6.1.66 | WP_056946451.1 | -
5'-nucleotidase (dIMP) | DIMP + H2O → Deoxyinosine + Phosphate | cytosol | - | - | -
Deoxyguanylate kinase (dGMP:ATP) | ATP + DGMP ⇌ ADP + DGDP | cytosol | 2.7.4.8 | WP_054745624.1 or WP_056946319.1 | -
Nucleoside-diphosphate kinase (ATP:dGDP) | ATP + DGDP ⇌ ADP + DGTP | cytosol | 2.7.4.6 | - | -
GTP amine hydrolysis (spontaneous) | GTP + H+ + H2O → Ammonium + XTP | cytosol | - | none (spontaneous) | -
Nucleoside triphosphate pyrophosphorylase (xtp) | H2O + XTP → H+ + Diphosphate + Xanthosine 5'-phosphate | cytosol | 3.6.1.66 | WP_056946451.1 | -
Nicotinate-nucleotide adenylyltransferase | ATP + H+ + Nicotinate D-ribonucleotide ⇌ Deamino-NAD+ + Diphosphate | cytosol | 2.7.7.18 | WP_056946978.1 | -
5'-nucleotidase (dCMP) | DCMP + H2O → Deoxycytidine + Phosphate | cytosol | 3.1.3.89 | WP_056946100.1 | -
Deoxycytidine deaminase | Deoxycytidine + H+ + H2O → Deoxyuridine + Ammonium | cytosol | 3.5.4.5 | WP_056946195.1 or WP_056946286.1 | -
Deoxyuridine kinase (ATP:Deoxyuridine) | ATP + Deoxyuridine → ADP + DUMP + H+ | cytosol | 2.7.1.21 | WP_054745276.1 | -
5'-nucleotidase (dUMP) | DUMP + H2O → Deoxyuridine + Phosphate | cytosol | 3.1.3.89 | WP_056946100.1 | -
Thymidylate synthase | DUMP + 5,10-Methylenetetrahydrofolate → 7,8-Dihydrofolate + DTMP | cytosol | 2.1.1.45 | WP_056946423.1 | -
DTMP kinase | ATP + DTMP ⇌ ADP + DTDP | cytosol | 2.7.4.9 | WP_056946489.1 | -
Nucleoside-diphosphate kinase (ATP:dTDP) | ATP + DTDP ⇌ ADP + DTTP | cytosol | 2.7.4.6 | - | -
5'-nucleotidase (dTMP) | DTMP + H2O → Phosphate + Thymidine | cytosol | 3.1.3.89 | WP_056946100.1 | -
Thymidine kinase (ATP:thymidine) | ATP + Thymidine → ADP + DTMP + H+ | cytosol | 2.7.1.21 | WP_054745276.1 | -
Uridylate kinase (dUMP) | ATP + DUMP ⇌ ADP + DUDP | cytosol | 2.7.4.9 | WP_054744953.1 or WP_056946106.1 or WP_056946489.1 | -
Nucleoside-diphosphate kinase (ATP:dUDP) | ATP + DUDP ⇌ ADP + DUTP | cytosol | 2.7.4.6 | - | -
DUTP diphosphatase | DUTP + H2O → DUMP + H+ + Diphosphate | cytosol | 3.6.1.23 | WP_056946527.1 | -
5'-nucleotidase (CMP) | CMP + H2O → Cytidine + Phosphate | cytosol | 3.1.3.91 | WP_056946100.1 | -
Cytidine deaminase | Cytidine + H+ + H2O → Ammonium + Uridine | cytosol | 3.5.4.5 | WP_056946195.1 or WP_056946286.1 | -
5'-nucleotidase (dAMP) | DAMP + H2O → Deoxyadenosine + Phosphate | cytosol | 3.1.3.89 | WP_056946100.1 | -
5'-nucleotidase (AMP) | AMP + H2O → Adenosine + Phosphate | cytosol | 3.1.3.5 | WP_056946100.1 | -
Adenosine kinase | Adenosine + ATP → ADP + AMP + H+ | cytosol | 2.7.1.74 | WP_054746240.1 | -
5'-nucleotidase (dGMP) | DGMP + H2O → Deoxyguanosine + Phosphate | cytosol | 3.1.3.89 | WP_056946100.1 | -
Nucleoside-triphosphatase (GTP) | GTP + H2O → GDP + H+ + Phosphate | cytosol | 3.6.5.6 | WP_054744871.1 or WP_082611608.1 | -
Nucleoside-triphosphatase (CTP) | CTP + H2O → CDP + H+ + Phosphate | cytosol | 3.6.1.5 | WP_054744871.1 or WP_082611608.1 | -
Pyruvate kinase(2) | H+ + Phosphoenolpyruvate + UDP → Pyruvate + UTP | cytosol | 2.7.1.40 | - | -
Pyruvate kinase(3) | GDP + H+ + Phosphoenolpyruvate → GTP + Pyruvate | cytosol | 2.7.1.40 | - | -
Ribonucleoside-diphosphate reductase (ADP) | ADP + Reduced thioredoxin → DADP + H2O + Oxidized thioredoxin | cytosol | 1.17.4.1 | WP_056946566.1 | -
Ribonucleoside-diphosphate reductase (GDP) | GDP + Reduced thioredoxin → DGDP + H2O + Oxidized thioredoxin | cytosol | 1.17.4.1 | WP_056946566.1 or (WP_056947120.1 and WP_056947124.1) | -
Ribonucleoside-diphosphate reductase (UDP) | Reduced thioredoxin + UDP → DUDP + H2O + Oxidized thioredoxin | cytosol | 1.17.4.1 | WP_056946566.1 | -

Genes: WP_056946100.1, WP_056946607.1, WP_054746240.1, WP_056946220.1, WP_056946691.1, WP_056946791.1, WP_056946195.1, WP_056946286.1, WP_056946106.1, WP_056946110.1, WP_054745624.1, WP_056946319.1, WP_056946489.1, WP_054745276.1, WP_054746315.1, WP_056945915.1, WP_056946527.1, WP_054745824.1, WP_056946978.1, WP_054744871.1, WP_082611608.1, WP_056946451.1, WP_082611556.1, WP_054745706.1, WP_056946566.1, WP_056947120.1, WP_056947124.1, WP_056946423.1, WP_054744953.1, WP_054745273.1, WP_056945719.1, WP_054746356.1